Pathway: Methane metabolism - Leuconostoc koreense
KEGG pathway lkn00680
Organism: Leuconostoc koreense (Prokaryotes > Bacteria > Bacilli > Leuconostoc)
Genes are placed on KEGG's reference pathway by orthology. The organism may not use every step.
Only part of this genome's gene assignments is listed here.
Class: Metabolism > Energy metabolism

[Serine biosynthesis, glycerate-3P => serine (module M00020, partly present)]
1. 3-Phospho-D-glycerate => 3-Phosphonooxypyruvate. 3-Phospho-D-glycerate + NAD+ <=> 3-Phosphonooxypyruvate + NADH + H+ (R01513, EC 1.1.1.95). Catalysed by D-3-phosphoglycerate dehydrogenase / 2-oxoglutarate reductase: FGL74_06735, FGL74_07015.
2. 3-Phosphonooxypyruvate => O-Phospho-L-serine. O-Phospho-L-serine + 2-Oxoglutarate <=> 3-Phosphonooxypyruvate + L-Glutamate (R04173, EC 2.6.1.52). Catalysed by phosphoserine aminotransferase: serC (FGL74_02065).
3. O-Phospho-L-serine => L-Serine. Reaction R00582.

[Further reactions]
- Acetyl phosphate <=> Acetyl-CoA. Acetyl-CoA + Orthophosphate <=> CoA + Acetyl phosphate (R00230, EC 2.3.1.8). Catalysed by phosphate acetyltransferase: pta (FGL74_02075).
